One subsystem of AGORA2 Citrobacter koseri ATCC BAA 895, a genome-scale metabolic model of Citrobacter koseri ATCC BAA 895, version 2.01: 11 reactions and 14 genes.

1. Acetyl Coenzyme A C-Acetyltransferase, EC 2.3.1.9
   2 Acetyl-CoA <=> Acetoacetyl-CoA + CoA  (cytosol)
   Genes: (6666666.58943.peg.481 or 6666666.58943.peg.385 or 6666666.58943.peg.159) or (6666666.58943.peg.3632 or 6666666.58943.peg.481 or 6666666.58943.peg.385 or 6666666.58943.peg.159)
   Rhea 21039; KEGG R00238; MetaNetX MNXR95194

2. anthranilate synthase, EC 4.1.3.27
   chorismate + L-glutamine => anthranilate + L-glutamate + H+ + Pyruvate  (cytosol)
   Genes: 290338.8.1134_2_5.peg or 290338.8.1135_1.peg
   MetaNetX MNXR32743

3. anthranilate phosphoribosyltransferase, EC 2.4.2.18
   anthranilate + 5-Phospho-alpha-D-ribose 1-diphosphate => Diphosphate + N-(5-Phospho-D-ribosyl)anthranilate  (cytosol)
   Genes: 290338.8.1134_2_5.peg
   MetaNetX MNXR68365

4. phosphoribosylanthranilate isomerase, EC 5.3.1.24
   N-(5-Phospho-D-ribosyl)anthranilate <=> 1-(2-Carboxyphenylamino)-1-deoxy-D-ribulose 5-phosphate  (cytosol)
   Genes: 290338.8.1133_9_6.peg
   MetaNetX MNXR4422

5. indole-3-glycerol-phosphate synthase, EC 4.1.1.48
   1-(2-Carboxyphenylamino)-1-deoxy-D-ribulose 5-phosphate + H+ => C-(3-Indolyl)-glycerol 3-phosphate + CO2 + H2O  (cytosol)
   Genes: 290338.8.1133_9_6.peg
   MetaNetX MNXR3091

6. tryptophan synthase (indoleglycerol phosphate), EC 4.2.1.20
   C-(3-Indolyl)-glycerol 3-phosphate + L-serine => Glyceraldehyde 3-phosphate + H2O + L-tryptophan  (cytosol)
   Genes: 290338.8.1131_10.peg or 290338.8.1132_11.peg
   MetaNetX MNXR7565

7. Tryptophanase (L-tryptophan) irreversible
   H2O + L-tryptophan => Indole + Ammonium + Pyruvate  (cytosol)

8. tryptophan synthase (indole), EC 4.2.1.122, 4.2.1.20
   Indole + L-serine => H2O + L-tryptophan  (cytosol)
   Genes: 6666666.58943.peg.1165 and 6666666.58943.peg.1166

9. tryptophan transaminase, EC 2.6.1.27
   2-Oxoglutarate + L-tryptophan <=> L-glutamate + Indolepyruvate  (cytosol)
   Genes: 290338.8.peg.651

10. tryptophan synthase (indoleglycerol phosphate), EC 4.1.2.8, 4.2.1.20
   C-(3-Indolyl)-glycerol 3-phosphate => Glyceraldehyde 3-phosphate + Indole  (cytosol)
   Genes: 6666666.58943.peg.1165 and 6666666.58943.peg.1166

11. anthranilate synthase 2, EC 4.1.3.27
   chorismate + Ammonium => anthranilate + H2O + H+ + Pyruvate  (cytosol)
   Genes: 6666666.58943.peg.1168 and 6666666.58943.peg.1169
   MetaNetX MNXR81688

Subsystem: Tryptophan metabolism